Fructose and mannose metabolism - Nostoc carneum
KEGG pathway ncw00051
Organism: Nostoc carneum (Prokaryotes > Bacteria > Cyanobacteriota > Nostoc)
Genes are placed on KEGG's reference pathway by orthology. The organism may not use every step.
Only part of this genome's gene assignments is listed here.
Class: Metabolism > Carbohydrate metabolism

Reactions
- D-Fructose 6-phosphate <=> D-Mannose 6-phosphate. D-Mannose 6-phosphate <=> D-Fructose 6-phosphate (R00772, EC 5.3.1.8). Catalysed by mannose-6-phosphate isomerase: NIES2107_01850.
- GDP-4-dehydro-6-deoxy-D-mannose => GDP-L-fucose. GDP-L-fucose + NADP+ <=> GDP-4-dehydro-6-deoxy-D-mannose + NADPH + H+ (R05692, EC 1.1.1.271). Catalysed by GDP-L-fucose synthase: NIES2107_65910.
- D-Fructose 1,6-bisphosphate <=> D-Glyceraldehyde 3-phosphate. D-Fructose 1,6-bisphosphate <=> Glycerone phosphate + D-Glyceraldehyde 3-phosphate (R01068, EC 4.1.2.13). Catalysed by fructose-bisphosphate aldolase, class II: NIES2107_07380.
- D-Fructose 1-phosphate <=> Glycerone phosphate + D-Glyceraldehyde (R02568, EC 4.1.2.13). Catalysed by fructose-bisphosphate aldolase, class II: NIES2107_07380.

Modules complete in this genome
- GDP-Man biosynthesis, Fru-6P => GDP-Man (M01000)
